Organism: Salvia bowleyana
Source: MapMan bin assignment (PLAZA 5.0)

Helicase activities (4):
SalBow7G1805, SalBow8G3598, SalBow2G1167, SalBow5G0811

Factor (1):
SalBow3G3821

Intron-Lariat (ILS) complex (1):
SalBow3G2721

MapMan bin: RNA processing > pre-mRNA splicing > spliceosome assembly and disassembly
Identifier: 16.2.7
Parent bin: RNA processing > pre-mRNA splicing
Child terms with annotated genes: RNA processing > pre-mRNA splicing > spliceosome assembly and disassembly > RNA helicase activities (4); RNA processing > pre-mRNA splicing > spliceosome assembly and disassembly > assembly factor (GEMIN2) (1); RNA processing > pre-mRNA splicing > spliceosome assembly and disassembly > Intron-Lariat Spliceosome (ILS) complex (1)
